glycine biosynthesis III

Organism: Zea mays CML69
Source: MaizeGDB_E2P2_CML69 E2P2 pathway table (computationally predicted pathway/genome database)

Identifier: GLYSYN-ALA-PWY
Pathway class: Glycine Biosynthesis
Evidence in the reference record: computational

Summary (from the reference record of this pathway):
General Background

Saccharomyces cerevisiae can biosynthesize glycine via three different pathways.

When the cells are grown with glucose as the carbon source, two alternative pathways operate. In one pathway L-threonine aldolase, encoded by GLY1, produces glycine from L-threonine (which is produced from the glycolytic intermediate oxaloacetate) (see glycine biosynthesis IV). In the other pathway glycine is formed from L-serine (a product of 3-phospho-D-glycerate, another glycolytic intermediate) via two serine hydroxymethyltransferases - a cytosolic enzyme (SHMT2) and a mitochondrial enzyme (SHMT1) (see glycine biosynthesis I). The two isoforms are reported to work in opposite directions, depending on the culture conditions [PMID 9398220].

When the cells are grown with a non-fermentable carbon source, such as ethanol and acetate, glycine is produced from glyoxylate, a product of the glyoxylate cycle, by the enzyme alanine--glyoxylate aminotransferase 1 (see glycine biosynthesis III).

About This Pathway

alanine--glyoxylate aminotransferase 1 is one of three different enzymes used for glycine synthesis in Saccharomyces cerevisiae. This enzyme is active only during growth on non-fermentable carbon sources, and enables Saccharomyces cerevisiae to grow on ethanol as sole carbon source, by alleviating the need for glycolytic intermediates as the precursors for glycine [PMID 14745783].

Alanine--glyoxylate transaminase is widely distributed, and has been documented in archaea, bacteria and eukaryota.

Steps:
1. glyoxylate + L-alanine <=> glycine + pyruvate (EC 2.6.1.44; ALANINE--GLYOXYLATE-AMINOTRANSFERASE-RXN)
   enzyme: alanine--glyoxylate transaminase, encoded by Zm00020ab006070, Zm00020ab016630, Zm00020ab034740, Zm00020ab034900, Zm00020ab034950, Zm00020ab118860, Zm00020ab294520, Zm00020ab302630

Genes (8): Zm00020ab006070, Zm00020ab016630, Zm00020ab034740, Zm00020ab034900, Zm00020ab034950, Zm00020ab118860, Zm00020ab294520, Zm00020ab302630
